Upstream protein: Il2ra
Organism: Rattus norvegicus (translated from human by orthology)
Modification: phosphorylation
Evidence: text mining, prediction, high-throughput screens or automatic expansion of pathway diagrams; not curated as such by hand; the effect may be indirect
Protein name: Interleukin-2 receptor subunit alpha

Proteins and sites reported downstream:
Stat3: Tyr705 [REACH; PMID 33369280]